Peptidoglycan biosynthesis - Staphylococcus delphini
KEGG pathway sdp00550
Organism: Staphylococcus delphini (Prokaryotes > Bacteria > Bacilli > Staphylococcus)
Projected from a reference pathway through KEGG orthologs, so not all of it need apply to this organism.
Class: Metabolism > Glycan biosynthesis and metabolism

Peptidoglycan is a macromolecule made of long aminosugar strands cross-linked by short peptides. It forms the cell wall in bacteria surrounding the cytoplasmic membrane. The glycan strands are typically comprised of repeating N-acetylglucosamine (GlcNAc) and N-acetylmuramic acid (MurNAc) disaccharides. Each MurNAc is linked to a peptide of three to five amino acid residues. Disaccharide subunits are first assembled on the cytoplasmic side of the bacterial membrane on a polyisoprenoid anchor (lipid I and II). Polymerization of disaccharide subunits by transglycosylases and cross-linking of glycan strands by transpeptidases occur on the other side of the membrane. Bacterial cell wall biosynthesis inhibitors form a major class of antibiotics.

## Reactions
* UDP-N-acetyl-alpha-D-glucosamine => UDP-N-acetyl-3-(1-carboxyvinyl)-D-glucosamine. Phosphoenolpyruvate + UDP-N-acetyl-alpha-D-glucosamine <=> UDP-N-acetyl-3-(1-carboxyvinyl)-D-glucosamine + Orthophosphate (R00660, EC 2.5.1.7). Catalysed by UDP-N-acetylglucosamine 1-carboxyvinyltransferase: murA1 (NCTC12225_00771), murA2 (NCTC12225_00795).
* UDP-N-acetyl-3-(1-carboxyvinyl)-D-glucosamine => UDP-N-acetylmuramate. UDP-N-acetylmuramate + NAD+ <=> UDP-N-acetyl-3-(1-carboxyvinyl)-D-glucosamine + NADH + H+ (R03191, EC 1.3.1.98). Catalysed by UDP-N-acetylmuramate dehydrogenase: murB (NCTC12225_02229).
* UDP-N-acetylmuramate => UDP-N-acetylmuramoyl-L-alanine. ATP + UDP-N-acetylmuramate + L-Alanine <=> ADP + Orthophosphate + UDP-N-acetylmuramoyl-L-alanine (R03193, EC 6.3.2.8). Catalysed by UDP-N-acetylmuramate--alanine ligase: murC (NCTC12225_01259).
* UDP-N-acetylmuramoyl-L-alanine => UDP-N-acetylmuramoyl-L-alanyl-D-glutamate. ATP + UDP-N-acetylmuramoyl-L-alanine + D-Glutamate <=> ADP + Orthophosphate + UDP-N-acetylmuramoyl-L-alanyl-D-glutamate (R02783, EC 6.3.2.9). Catalysed by UDP-N-acetylmuramoylalanine--D-glutamate ligase: murD (NCTC12225_01865).
* UDP-N-acetylmuramoyl-L-alanyl-D-glutamate => UDP-N-acetylmuramoyl-L-alanyl-gamma-D-glutamyl-L-lysine. ATP + UDP-N-acetylmuramoyl-L-alanyl-D-glutamate + L-Lysine <=> ADP + Orthophosphate + UDP-N-acetylmuramoyl-L-alanyl-gamma-D-glutamyl-L-lysine (R02786, EC 6.3.2.7). Catalysed by UDP-N-acetylmuramoyl-L-alanyl-D-glutamate-L-lysine ligase: murE (NCTC12225_02039).
* UDP-N-acetylmuramoyl-L-alanyl-gamma-D-glutamyl-L-lysine + D-Alanyl-D-alanine => UDPMurNAc(oyl-L-Ala-D-gamma-Glu-L-Lys-D-Ala-D-Ala). ATP + UDP-N-acetylmuramoyl-L-alanyl-gamma-D-glutamyl-L-lysine + D-Alanyl-D-alanine <=> ADP + Orthophosphate + UDPMurNAc(oyl-L-Ala-D-gamma-Glu-L-Lys-D-Ala-D-Ala) (R04573, EC 6.3.2.10). Catalysed by UDP-N-acetylmuramoyl-tripeptide--D-alanyl-D-alanine ligase: murF (NCTC12225_00814).
* UDPMurNAc(oyl-L-Ala-D-gamma-Glu-L-Lys-D-Ala-D-Ala) + di-trans,poly-cis-Undecaprenyl phosphate => MurAc(oyl-L-Ala-D-gamma-Glu-L-Lys-D-Ala-D-Ala)-diphospho-undecaprenol. UDPMurNAc(oyl-L-Ala-D-gamma-Glu-L-Lys-D-Ala-D-Ala) + di-trans,poly-cis-Undecaprenyl phosphate <=> UMP + MurAc(oyl-L-Ala-D-gamma-Glu-L-Lys-D-Ala-D-Ala)-diphospho-undecaprenol (R05629, EC 2.7.8.13). Catalysed by phospho-N-acetylmuramoyl-pentapeptide-transferase: mraY (NCTC12225_01866).
* MurAc(oyl-L-Ala-D-gamma-Glu-L-Lys-D-Ala-D-Ala)-diphospho-undecaprenol => Undecaprenyl-diphospho-N-acetylmuramoyl-(N-acetylglucosamine)-L-alanyl-gamma-D-glutamyl-L-lysyl-D-alanyl-D-alanine. MurAc(oyl-L-Ala-D-gamma-Glu-L-Lys-D-Ala-D-Ala)-diphospho-undecaprenol + UDP-N-acetyl-alpha-D-glucosamine <=> Undecaprenyl-diphospho-N-acetylmuramoyl-(N-acetylglucosamine)-L-alanyl-gamma-D-glutamyl-L-lysyl-D-alanyl-D-alanine + UDP (R05662, EC 2.4.1.227). Catalysed by UDP-N-acetylglucosamine--N-acetylmuramyl-(pentapeptide) pyrophosphoryl-undecaprenol N-acetylglucosamine transferase: murG (NCTC12225_01581).
* Undecaprenyl-diphospho-N-acetylmuramoyl-(N-acetylglucosamine)-L-alanyl-gamma-D-glutamyl-L-lysyl-D-alanyl-D-alanine => Undecaprenyl-diphospho-N-acetylmuramoyl-(N-acetylglucosamine)-L-alanyl-D-isoglutaminyl-L-lysyl-D-alanyl-D-alanine. ATP + Undecaprenyl-diphospho-N-acetylmuramoyl-(N-acetylglucosamine)-L-alanyl-gamma-D-glutamyl-L-lysyl-D-alanyl-D-alanine + Ammonia <=> ADP + Orthophosphate + Undecaprenyl-diphospho-N-acetylmuramoyl-(N-acetylglucosamine)-L-alanyl-D-isoglutaminyl-L-lysyl-D-alanyl-D-alanine (R05030, EC 6.3.5.13). Catalysed by lipid II isoglutaminyl synthase (glutamine-hydrolysing): NCTC12225_00928; lipid II isoglutaminyl synthase (glutamine-hydrolysing): NCTC12225_00927.
* Undecaprenyl-diphospho-N-acetylmuramoyl-(N-acetylglucosamine)-L-alanyl-D-isoglutaminyl-L-lysyl-D-alanyl-D-alanine => Undecaprenyl-diphospho-N-acetylmuramoyl-(N-acetylglucosamine)-L-alanyl-D-isoglutaminyl-L-lysyl-(glycyl)-D-alanyl-D-alanine. Glycyl-tRNA(Gly) + Undecaprenyl-diphospho-N-acetylmuramoyl-(N-acetylglucosamine)-L-alanyl-D-isoglutaminyl-L-lysyl-D-alanyl-D-alanine <=> tRNA(Gly) + Undecaprenyl-diphospho-N-acetylmuramoyl-(N-acetylglucosamine)-L-alanyl-D-isoglutaminyl-L-lysyl-(glycyl)-D-alanyl-D-alanine (R08776, EC 2.3.2.16). Catalysed by peptidoglycan pentaglycine glycine transferase (the first glycine): femX (NCTC12225_00638).
* Undecaprenyl-diphospho-N-acetylmuramoyl-(N-acetylglucosamine)-L-alanyl-D-isoglutaminyl-L-lysyl-(glycyl)-D-alanyl-D-alanine => Undecaprenyl-diphospho-N-acetylmuramoyl-(N-acetylglucosamine)-L-alanyl-D-isoglutaminyl-L-lysyl-(glycyl)3-D-alanyl-D-alanine. 2 Glycyl-tRNA(Gly) + Undecaprenyl-diphospho-N-acetylmuramoyl-(N-acetylglucosamine)-L-alanyl-D-isoglutaminyl-L-lysyl-(glycyl)-D-alanyl-D-alanine <=> 2 tRNA(Gly) + Undecaprenyl-diphospho-N-acetylmuramoyl-(N-acetylglucosamine)-L-alanyl-D-isoglutaminyl-L-lysyl-(glycyl)3-D-alanyl-D-alanine (R08777, EC 2.3.2.17). Catalysed by peptidoglycan pentaglycine glycine transferase (the second and third glycine): femA (NCTC12225_01613).
* Undecaprenyl-diphospho-N-acetylmuramoyl-(N-acetylglucosamine)-L-alanyl-D-isoglutaminyl-L-lysyl-(glycyl)3-D-alanyl-D-alanine => Undecaprenyl-diphospho-N-acetylmuramoyl-(N-acetylglucosamine)-L-alanyl-D-isoglutaminyl-L-lysyl-(glycyl)5-D-alanyl-D-alanine. 2 Glycyl-tRNA(Gly) + Undecaprenyl-diphospho-N-acetylmuramoyl-(N-acetylglucosamine)-L-alanyl-D-isoglutaminyl-L-lysyl-(glycyl)3-D-alanyl-D-alanine <=> 2 tRNA(Gly) + Undecaprenyl-diphospho-N-acetylmuramoyl-(N-acetylglucosamine)-L-alanyl-D-isoglutaminyl-L-lysyl-(glycyl)5-D-alanyl-D-alanine (R08778, EC 2.3.2.18). Catalysed by peptidoglycan pentaglycine glycine transferase (the fourth and fifth glycine): femB (NCTC12225_01612).
* UDP-N-acetylmuramoyl-L-alanyl-gamma-D-glutamyl-meso-2,6-diaminopimelate + D-Alanyl-D-alanine => UDP-N-acetylmuramoyl-L-alanyl-D-glutamyl-6-carboxy-L-lysyl-D-alanyl-D-alanine. ATP + UDP-N-acetylmuramoyl-L-alanyl-gamma-D-glutamyl-meso-2,6-diaminopimelate + D-Alanyl-D-alanine <=> ADP + Orthophosphate + UDP-N-acetylmuramoyl-L-alanyl-D-glutamyl-6-carboxy-L-lysyl-D-alanyl-D-alanine (R04617, EC 6.3.2.10). Catalysed by UDP-N-acetylmuramoyl-tripeptide--D-alanyl-D-alanine ligase: murF.
* UDP-N-acetylmuramoyl-L-alanyl-D-glutamyl-6-carboxy-L-lysyl-D-alanyl-D-alanine + di-trans,poly-cis-Undecaprenyl phosphate => Undecaprenyl-diphospho-N-acetylmuramoyl-L-alanyl-D-glutamyl-meso-2,6-diaminopimeloyl-D-alanyl-D-alanine. UDP-N-acetylmuramoyl-L-alanyl-D-glutamyl-6-carboxy-L-lysyl-D-alanyl-D-alanine + di-trans,poly-cis-Undecaprenyl phosphate <=> UMP + Undecaprenyl-diphospho-N-acetylmuramoyl-L-alanyl-D-glutamyl-meso-2,6-diaminopimeloyl-D-alanyl-D-alanine (R05630, EC 2.7.8.13). Catalysed by phospho-N-acetylmuramoyl-pentapeptide-transferase: mraY.
* Undecaprenyl-diphospho-N-acetylmuramoyl-L-alanyl-D-glutamyl-meso-2,6-diaminopimeloyl-D-alanyl-D-alanine => Undecaprenyl-diphospho-N-acetylmuramoyl-(N-acetylglucosamine)-L-alanyl-D-glutamyl-meso-2,6-diaminopimeloyl-D-alanyl-D-alanine. Undecaprenyl-diphospho-N-acetylmuramoyl-L-alanyl-D-glutamyl-meso-2,6-diaminopimeloyl-D-alanyl-D-alanine + UDP-N-acetyl-alpha-D-glucosamine <=> Undecaprenyl-diphospho-N-acetylmuramoyl-(N-acetylglucosamine)-L-alanyl-D-glutamyl-meso-2,6-diaminopimeloyl-D-alanyl-D-alanine + UDP (R05032, EC 2.4.1.227). Catalysed by UDP-N-acetylglucosamine--N-acetylmuramyl-(pentapeptide) pyrophosphoryl-undecaprenol N-acetylglucosamine transferase: murG.
* UDP-N-acetyl-3-(1-carboxyvinyl)-D-glucosamine => UDP-N-acetylmuramate. UDP-N-acetylmuramate + NADP+ <=> UDP-N-acetyl-3-(1-carboxyvinyl)-D-glucosamine + NADPH + H+ (R03192, EC 1.3.1.98). Catalysed by UDP-N-acetylmuramate dehydrogenase: murB.
* D-Alanine <=> D-Alanyl-D-alanine. ATP + 2 D-Alanine <=> ADP + Orthophosphate + D-Alanyl-D-alanine (R01150, EC 6.3.2.4). Catalysed by D-alanine-D-alanine ligase: ddl (NCTC12225_00813).
* di-trans,poly-cis-Undecaprenol => di-trans,poly-cis-Undecaprenyl phosphate. ATP + di-trans,poly-cis-Undecaprenol <=> ADP + di-trans,poly-cis-Undecaprenyl phosphate (R05626, EC 2.7.1.66). Catalysed by undecaprenol kinase: dgkA (NCTC12225_01437).
* trans,trans-Farnesyl diphosphate => di-trans,poly-cis-Undecaprenyl diphosphate. trans,trans-Farnesyl diphosphate + 8 Isopentenyl diphosphate <=> di-trans,poly-cis-Undecaprenyl diphosphate + 8 Diphosphate (R06447, EC 2.5.1.31). Catalysed by undecaprenyl diphosphate synthase: uppS (NCTC12225_01756).
* di-trans,poly-cis-Undecaprenyl diphosphate => di-trans,poly-cis-Undecaprenyl phosphate. di-trans,poly-cis-Undecaprenyl diphosphate + H2O <=> di-trans,poly-cis-Undecaprenyl phosphate + Orthophosphate (R05627, EC 3.6.1.27). Catalysed by undecaprenyl-diphosphatase: uppP (NCTC12225_02282); undecaprenyl-diphosphatase: ybjG (NCTC12225_01582).

## Other genes on the map
* pbp2 (NCTC12225_01556): penicillin-binding protein 2 [K05366; EC 2.4.99.28, 3.4.16.4]
* pbp4 (NCTC12225_02324): penicillin binding protein 4 [K07258; EC 3.4.16.4]
* mrcA (NCTC12225_01268): putative transglycosylase [K12551; EC 2.4.99.28]
* mgt (NCTC12225_00946): putative transglycosylase [K04478; EC 2.4.99.28]
* pbp1 (NCTC12225_01867): penicillin-binding protein 1 [K12552; EC 3.4.-.-]
* pbp3 (NCTC12225_01456): penicillin-binding protein 3 [K12553; EC 3.4.-.-]
